CoA synthesis in Campylobacter hyointestinalis subsp hyointestinalis LMG 9260
Subsystem of AGORA2 Campylobacter hyointestinalis subsp hyointestinalis LMG 9260, a genome-scale metabolic model of Campylobacter hyointestinalis subsp hyointestinalis LMG 9260, version 2.01. It holds 11 reactions and 10 genes.

reaction | equation | compartment | EC | gene rule | PMID
ACPS1: acyl-carrier protein synthase | apoprotein + CoA => acyl carrier protein + H+ + adenosine 3,5-bismonophosphate(4-) | cytosol | 2.7.8.7 | g.240203.CDS.1192 | -
2DHPL: 2 dehydropantoate formaldehyde lyase 3 methyl 2 oxobutanoate forming | 2-Dehydropantoate <=> 3-methyl-2-oxobutanoate + formaldehyde | cytosol | - | g.240203.CDS.1381 | -
MOHMT: 3-methyl-2-oxobutanoate hydroxymethyltransferase | 3-methyl-2-oxobutanoate + H2O + 5,10-Methylenetetrahydrofolate => 2-Dehydropantoate + 5,6,7,8-Tetrahydrofolate | cytosol | 2.1.2.11 | g.240203.CDS.1660 or g.240203.CDS.1381 | -
DPRr: 2 dehydropantoate 2 reductase | 2-Dehydropantoate + H+ + NADPH <=> NADP+ + (R)-Pantoate | cytosol | 1.1.1.169 | g.240203.CDS.1620 | -
PANTS: pantothenate synthase | beta-alanine + ATP + (R)-Pantoate => AMP + H+ + (R)-Pantothenate + Diphosphate | cytosol | 6.3.2.1 | g.240203.CDS.1231 | -
PNTK: Pantothenate Kinase | ATP + (R)-Pantothenate => D-4-Phosphopantothenate + ADP + H+ | cytosol | 2.7.1.33 | g.240203.CDS.1442 | -
PPNCL3: Phosphopantothenate-Cysteine Ligase | D-4-Phosphopantothenate + ATP + L-cysteine => N-((R)-4-Phosphopantothenoyl)-L-cysteine + AMP + H+ + Diphosphate | cytosol | 6.3.2.-, 6.3.2.5 | g.240203.CDS.308 | -
PPCDC: Phosphopantothenoylcysteine Decarboxylase | N-((R)-4-Phosphopantothenoyl)-L-cysteine + H+ => CO2 + Pantetheine 4-phosphate | cytosol | 4.1.1.36 | g.240203.CDS.308 and g.240203.CDS.308 | -
PTPAT: Phosphopantetheine Adenylyltransferase (Ec 2.7.7.3) | ATP + H+ + Pantetheine 4-phosphate => Dephospho-CoA + Diphosphate | cytosol | - | g.240203.CDS.296 or g.240203.CDS.1475 | -
DPCOAK: Dephospho Coenzyme A Kinase | ATP + Dephospho-CoA => ADP + CoA + H+ | cytosol | 2.7.1.24 | g.240203.CDS.198 | -
r0671: (R)-4-Phosphopantothenate:L-Cysteine Ligase Ec:6.3.2.5 | D-4-Phosphopantothenate + CTP + L-cysteine => N-((R)-4-Phosphopantothenoyl)-L-cysteine + CMP + H+ + Diphosphate | cytosol | 6.3.2.5 | g.240203.CDS.308 | -

Genes: g.240203.CDS.1381, g.240203.CDS.1192, g.240203.CDS.198, g.240203.CDS.1620, g.240203.CDS.1660, g.240203.CDS.1231, g.240203.CDS.1442, g.240203.CDS.308, g.240203.CDS.296, g.240203.CDS.1475